Phosphatidylethanolamine biosynthesis in Sphaerotilus hippei

Class: Phospholipid metabolism. Proteins placed by automatic annotation (unreviewed entries).

Sub-pathway: phosphatidylethanolamine from CDP-diacylglycerol
Step 2 of 2: phosphatidylserine decarboxylase (EC 4.1.1.65). Genes: psd (C7444_11837, A0A318GVS7)
  a 1,2-diacyl-sn-glycero-3-phospho-L-serine + H(+) = a 1,2-diacyl-sn-glycero-3-phosphoethanolamine + CO2 [RHEA:20828]
